# Glutamatergic synapse - Myotis yumanensis (Yuma myotis)
KEGG pathway myum04724
Organism: Myotis yumanensis (Yuma myotis) (Eukaryotes > Animals > Mammals > Chiroptera)
The steps and any description are KEGG's general ones. This genome's genes are matched to them by orthology.
Class: Organismal Systems > Nervous system

Interactions and regulation (reference wiring, genes placed by orthology)
  Key: -> activation, -| inhibition, => induced expression, =| repressed expression, --- binding, -+- dissociation, ..> indirect effect, -/- lost interaction, ... state change.
  GRM7 -> GNAI2 group (GNAI2, GNAI3, GNAI1, GNAO1, GNB1, GNB2, GNB5, GNG3, GNG4, GNG7, GNG8, GNG10, GNG12, GNG14, GNG13, GNGT2, 139002173 [GNG5], 139016352 [GNG11], 139016003 [GNGT1])
  GNAI2 group -> KCNJ3
  GNAI2 group -| ADCY1 group (ADCY1, ADCY2, ADCY3, ADCY4, ADCY5, ADCY6, ADCY7, ADCY8, ADCY9); CACNA1A
  ADCY1 group -> 3',5'-Cyclic AMP
  3',5'-Cyclic AMP -> PRKACB/PRKACA
  KCNJ3 -| CACNA1A
  LZTS3 --- SHANK1/SHANK3/SHANK2
  SHANK1/SHANK3/SHANK2 --- HOMER2/HOMER1/HOMER3
  HOMER2/HOMER1/HOMER3 --- HOMER2/HOMER1/HOMER3
  HOMER2/HOMER1/HOMER3 --- GRM1/GRM5
  GRM1/GRM5 -> GRIN1 group (GRIN1, GRIN2A, GRIN2B, GRIN2C, GRIN2D, GRIN3A, GRIN3B); TRPC1; 139021168 [GNAQ]; GNAS/139013592 [GNAS]
  GRM1/GRM5 --- HOMER2/HOMER1/HOMER3
  GRM1/GRM5 --- NCDN
  GRIN1 group --- DLG4
  DLG4 --- DLGAP1
  DLGAP1 --- SHANK1/SHANK3/SHANK2
  GNAS/139013592 [GNAS] -> ADCY1 group
  ADCY1 group -> L-Glutamine
  L-Glutamine -> PRKACB/PRKACA
  139021168 [GNAQ] -> PLCB4 group (PLCB4, PLCB1, PLCB2, PLCB3)
  PLCB4 group -> D-myo-Inositol 1,4,5-trisphosphate; Diacylglycerol
  Diacylglycerol -> PRKCA/PRKCB/PRKCG
  PRKCA/PRKCB/PRKCG -> PLA2G4A group (PLA2G4A, PLA2G4D, PLA2G4E, PLA2G4B, PLA2G4F); PLD2/PLD1; MAPK1/MAPK3
  D-myo-Inositol 1,4,5-trisphosphate -> ITPR1/ITPR2/ITPR3
  HOMER2/HOMER1/HOMER3 --- ITPR1/ITPR2/ITPR3
  PPP3CA group (PPP3CA, PPP3CC, PPP3CB, PPP3R1, PPP3R2) -> GRM1/GRM5
  L-Glutamate -> GRM5; GRM3; GRM4/GRM8; GRM2/GRM3; GRIK1 group (GRIK1, GRIK2, GRIK3, GRIK4, GRIK5); GRIA1/GRIA2/GRIA4; GRIN1 group; GRM1/GRM5; GRM4/GRM6; GRM7/GRM8
  GRM2/GRM3 -> GNAI2 group; GRK3/GRK2
  GRM4/GRM8 -> GNAI2 group
  GRM2/GRM3 -> GNAI3 group (GNAI2, GNAI3, GNAI1, GNAO1)
  GNAI3 group -| ADCY1 group
  GRM7/GRM8 -> GNAI3 group
  GRM4/GRM6 -> GNAI3 group
  Calcium cation -> PRKCA/PRKCB/PRKCG

Genes
  GRK3 (138998032): beta-adrenergic-receptor kinase [K00910; EC 2.7.11.15]
  GRK2 (139018806): beta-adrenergic-receptor kinase [K00910; EC 2.7.11.15]
  PLD2 (138994228): (RefSeq) phospholipase D2 isoform X1 [K01115; EC 3.1.4.4]
  PLD1 (139004097): (RefSeq) phospholipase D1 isoform X1 [K01115; EC 3.1.4.4]
  GLS2 (139007018): glutaminase [K01425; EC 3.5.1.2]
  GLS (139014870): glutaminase [K01425; EC 3.5.1.2]
  GLUL (138996009): glutamine synthetase [K01915; EC 6.3.1.2]
  PRKCA (138993756): (RefSeq) protein kinase C alpha type isoform X1 [K02677; EC 2.7.11.13]
  CACNA1A (139011028): voltage-dependent calcium channel P/Q type alpha-1A [K04344]
  PRKACB (139003501): protein kinase A [K04345; EC 2.7.11.11]
  PRKACA (139011016): protein kinase A [K04345; EC 2.7.11.11]
  GNG12 (139003457): guanine nucleotide-binding protein G(I)/G(S)/G(O) subunit gamma-12 [K04347]
  GNG14 (139011058): guanine nucleotide-binding protein G(I)/G(S)/G(O) subunit gamma-12 [K04347]
  PPP3CA (138993020): serine/threonine-protein phosphatase 2B catalytic subunit [K04348; EC 3.1.3.16]
  PPP3CC (139011196): serine/threonine-protein phosphatase 2B catalytic subunit [K04348; EC 3.1.3.16]
  PPP3CB (139022023): serine/threonine-protein phosphatase 2B catalytic subunit [K04348; EC 3.1.3.16]
  MAPK1 (138997965): mitogen-activated protein kinase 1/3 [K04371; EC 2.7.11.24]
  MAPK3 (139009286): mitogen-activated protein kinase 1/3 [K04371; EC 2.7.11.24]
  GNAO1 (138997148): guanine nucleotide-binding protein G(o) subunit alpha [K04534]
  GNB1 (139002767): guanine nucleotide-binding protein G(I)/G(S)/G(T) subunit beta-1 [K04536]
  GNB2 (139008914): guanine nucleotide-binding protein G(I)/G(S)/G(T) subunit beta-2 [K04537]
  GNB5 (139015202): guanine nucleotide-binding protein subunit beta-5 [K04539]
  GNG3 (139018654): guanine nucleotide-binding protein G(I)/G(S)/G(O) subunit gamma-3 [K04540]
  GNG4 (138999105): guanine nucleotide-binding protein G(I)/G(S)/G(O) subunit gamma-4 [K04541]
  139002173: guanine nucleotide-binding protein G(I)/G(S)/G(O) subunit gamma-5 [K04542]
  GNG7 (139010808): guanine nucleotide-binding protein G(I)/G(S)/G(O) subunit gamma-7 [K04543]
  GNG8 (138999800): guanine nucleotide-binding protein G(I)/G(S)/G(O) subunit gamma-8 [K04544]
  GNG10 (139020865): guanine nucleotide-binding protein G(I)/G(S)/G(O) subunit gamma-10 [K04545]
  139016352: guanine nucleotide-binding protein G(I)/G(S)/G(O) subunit gamma-11 [K04546]
  GNG13 (139009217): guanine nucleotide-binding protein G(I)/G(S)/G(O) subunit gamma-13 [K04547]
  139016003: guanine nucleotide-binding protein G(T) subunit gamma-T1 [K04548]
  GNGT2 (138994929): guanine nucleotide-binding protein G(I)/G(S)/G(O) subunit gamma-T2 [K04549]
  GRM1 (139012232): metabotropic glutamate receptor 1 [K04603]
  GRM5 (139017421): metabotropic glutamate receptor 5 [K04604]
  GRM2 (138992309): metabotropic glutamate receptor 2 [K04605]
  GRM3 (139016312): metabotropic glutamate receptor 3 [K04606]
  GRM4 (139012599): metabotropic glutamate receptor 4 [K04607]
  GRM6 (139009988): metabotropic glutamate receptor 6 [K04608]
  GRM7 (138992181): metabotropic glutamate receptor 7 [K04609]
  GRM8 (139016827): metabotropic glutamate receptor 8 [K04610]
  GNAI2 (138992480): guanine nucleotide-binding protein G(i) subunit alpha [K04630]
  GNAI3 (138996044): guanine nucleotide-binding protein G(i) subunit alpha [K04630]
  GNAI1 (139016472): guanine nucleotide-binding protein G(i) subunit alpha [K04630]
  GNAS (139013590): guanine nucleotide-binding protein G(s) subunit alpha [K04632]
  139013592: guanine nucleotide-binding protein G(s) subunit alpha [K04632]
  139021168: guanine nucleotide-binding protein G(q) subunit alpha [K04634]
  CACNA1C (139006798): voltage-dependent calcium channel L type alpha-1C [K04850]
  CACNA1D (138992215): voltage-dependent calcium channel L type alpha-1D [K04851]
  ITPR1 (138992530): inositol 1,4,5-triphosphate receptor type 1 [K04958]
  ITPR2 (139007261): inositol 1,4,5-triphosphate receptor type 2 [K04959]
  ITPR3 (139012611): inositol 1,4,5-triphosphate receptor type 3 [K04960]
  TRPC1 (139003714): transient receptor potential cation channel subfamily C member 1 [K04964]
  KCNJ3 (139015310): potassium inwardly-rectifying channel subfamily J member 3 [K04997]
  GRIA1 (139010296): glutamate receptor 1 [K05197]
  GRIA2 (139010663): glutamate receptor 2 [K05198]
  GRIA4 (139017501): glutamate receptor 4 [K05200]
  GRIK1 (139002736): glutamate receptor, ionotropic kainate 1 [K05201]
  GRIK2 (139012304): glutamate receptor, ionotropic kainate 2 [K05202]
  GRIK3 (139003182): glutamate receptor, ionotropic kainate 3 [K05203]
  GRIK4 (138997656): glutamate receptor, ionotropic kainate 4 [K05204]
  GRIK5 (138997263): glutamate receptor, ionotropic kainate 5 [K05205]
  GRIN1 (139020598): glutamate receptor ionotropic, NMDA 1 [K05208]
  GRIN2A (139009062): glutamate receptor ionotropic, NMDA 2A [K05209]
  GRIN2B (139007316): glutamate receptor ionotropic, NMDA 2B [K05210]
  GRIN2C (138994566): glutamate receptor ionotropic, NMDA 2C [K05211]
  GRIN2D (138999735): glutamate receptor ionotropic, NMDA 2D [K05212]
  GRIN3A (139020936): glutamate receptor ionotropic, NMDA 3A [K05213]
  GRIN3B (139009755): glutamate receptor ionotropic, NMDA 3B [K05214]
  SLC1A1 (139021227): excitatory amino acid transporter 3 [K05612]
  SLC1A2 (139018865): solute carrier family 1 (glial high affinity glutamate transporter), member 2 [K05613]
  SLC1A3 (139008517): solute carrier family 1 (glial high affinity glutamate transporter), member 3 [K05614]
  SLC1A6 (139011061): solute carrier family 1 (high affinity glutamate/aspartate transporter), member 6 [K05617]
  SLC1A7 (139003380): solute carrier family 1 (glutamate transporter), member 7 [K05618]
  PLCB4 (139013699): (RefSeq) 1-phosphatidylinositol 4,5-bisphosphate phosphodiesterase beta-4 isoform X1 [K05858; EC 3.1.4.11]
  PLCB1 (139013700): (RefSeq) 1-phosphatidylinositol 4,5-bisphosphate phosphodiesterase beta-1 isoform X1 [K05858; EC 3.1.4.11]
  PLCB2 (139017029): (RefSeq) 1-phosphatidylinositol 4,5-bisphosphate phosphodiesterase beta-2 isoform X1 [K05858; EC 3.1.4.11]
  PLCB3 (139018698): (RefSeq) 1-phosphatidylinositol 4,5-bisphosphate phosphodiesterase beta-3 isoform X1 [K05858; EC 3.1.4.11]
  PPP3R1 (139019962): serine/threonine-protein phosphatase 2B regulatory subunit [K06268]
  PPP3R2 (139020463): serine/threonine-protein phosphatase 2B regulatory subunit [K06268]
  ADCY1 (139016597): adenylate cyclase 1 [K08041; EC 4.6.1.1]
  ADCY2 (139008573): adenylate cyclase 2 [K08042; EC 4.6.1.1]
  ADCY3 (139019732): adenylate cyclase 3 [K08043; EC 4.6.1.1]
  ADCY4 (139018554): adenylate cyclase 4 [K08044; EC 4.6.1.1]
  ADCY5 (139003913): adenylate cyclase 5 [K08045; EC 4.6.1.1]
  ADCY6 (139007180): adenylate cyclase 6 [K08046; EC 4.6.1.1]
  ADCY7 (138997007): adenylate cyclase 7 [K08047; EC 4.6.1.1]
  ADCY8 (138993237): adenylate cyclase 8 [K08048; EC 4.6.1.1]
  ADCY9 (139009105): adenylate cyclase 9 [K08049; EC 4.6.1.1]
  DLG4 (138994891): (RefSeq) disks large homolog 4 isoform X1 [K11828]
  SLC17A7 (138999781): MFS transporter, ACS family, solute carrier family 17 (sodium-dependent inorganic phosphate cotransporter), member 6/7/8 [K12302]
  SLC17A8 (139005729): MFS transporter, ACS family, solute carrier family 17 (sodium-dependent inorganic phosphate cotransporter), member 6/7/8 [K12302]
  SLC17A6 (139019013): MFS transporter, ACS family, solute carrier family 17 (sodium-dependent inorganic phosphate cotransporter), member 6/7/8 [K12302]
  SLC38A2 (139007201): solute carrier family 38 (sodium-coupled neutral amino acid transporter), member 2 [K14207]
  SLC38A1 (139007203): solute carrier family 38 (sodium-coupled neutral amino acid transporter), member 1 [K14990]
  DLGAP1 (139014001): discs, large-associated protein 1 [K15008]
  SHANK1 (138999483): SH3 and multiple ankyrin repeat domains protein [K15009]
  SHANK3 (139007697): SH3 and multiple ankyrin repeat domains protein [K15009]
  SHANK2 (139018575): SH3 and multiple ankyrin repeat domains protein [K15009]
  HOMER2 (138998413): homer [K15010]
  HOMER1 (139008707): homer [K15010]
  HOMER3 (139011157): homer [K15010]
  PLA2G4A (138995710): cytosolic phospholipase A2 [K16342; EC 3.1.1.4]
  PLA2G4D (139003269): cytosolic phospholipase A2 [K16342; EC 3.1.1.4]
  PLA2G4E (139003274): cytosolic phospholipase A2 [K16342; EC 3.1.1.4]
  PLA2G4B (139004113): cytosolic phospholipase A2 [K16342; EC 3.1.1.4]
  PLA2G4F (139016508): cytosolic phospholipase A2 [K16342; EC 3.1.1.4]
  PRKCB (139009377): classical protein kinase C beta type [K19662; EC 2.7.11.13]
  PRKCG (138999683): classical protein kinase C gamma type [K19663; EC 2.7.11.13]
  LZTS3 (139013743): leucine zipper putative tumor suppressor 3 [K26472]
  NCDN (139003163): neurochondrin [K27819]
